FMN biosynthesis in Kordia periserrulae

Class: Cofactor biosynthesis. Proteins placed by automatic annotation (unreviewed entries).

Sub-pathway: FMN from riboflavin (ATP route)
Step 1 of 1: riboflavin kinase (EC 2.7.1.26); FAD synthase (EC 2.7.7.2). Genes: C8N46_11074 (A0A2T6BTE4)
  riboflavin + ATP = FMN + ADP + H(+) [RHEA:14357]
  FMN + ATP + H(+) = FAD + diphosphate [RHEA:17237]
